Organism: Photobacterium aquae. Proteins placed by automatic annotation (unreviewed entries).

Sub-pathway: L-homoserine from L-aspartate
Step 1 of 3: aspartate kinase (EC 2.7.2.4). Genes: ABT56_08840 (A0A0J1H2Z4), ABT56_07715 (A0A0J1JWV1)
  L-aspartate + ATP = 4-phospho-L-aspartate + ADP [RHEA:23776]
Step 1 of 3: aspartate kinase (EC 2.7.2.4); homoserine dehydrogenase (EC 1.1.1.3). Genes: thrA (ABT56_14720, A0A0J1GXK6), metL (ABT56_05295, A0A0J1H6W0)
  L-aspartate + ATP = 4-phospho-L-aspartate + ADP [RHEA:23776]
  L-homoserine + NAD(+) = L-aspartate 4-semialdehyde + NADH + H(+) [RHEA:15757]
  L-homoserine + NADP(+) = L-aspartate 4-semialdehyde + NADPH + H(+) [RHEA:15761]
Step 2 of 3: aspartate-semialdehyde dehydrogenase (EC 1.2.1.11). Genes: asd (ABT56_16735, A0A0J1GW04), asd (ABT56_17140, A0A0J1GWY9)
  L-aspartate 4-semialdehyde + phosphate + NADP(+) = 4-phospho-L-aspartate + NADPH + H(+) [RHEA:24284]

Sub-pathway: L-methionine from L-homocysteine (MetE route)
Step 1 of 1: 5-methyltetrahydropteroyltriglutamate--homocysteine S-methyltransferase (EC 2.1.1.14). Genes: metE (ABT56_01175, A0A0J1HB24)
  5-methyltetrahydropteroyltri-L-glutamate + L-homocysteine = tetrahydropteroyltri-L-glutamate + L-methionine [RHEA:21196]

Sub-pathway: L-methionine from L-homocysteine (MetH route)
Step 1 of 1: methionine synthase (EC 2.1.1.13). Genes: ABT56_08835 (A0A0J1H3G8)
  (6S)-5-methyl-5,6,7,8-tetrahydrofolate + L-homocysteine = (6S)-5,6,7,8-tetrahydrofolate + L-methionine [RHEA:11172]

Sub-pathway: O-succinyl-L-homoserine from L-homoserine
Step 1 of 1: homoserine O-succinyltransferase (EC 2.3.1.46). Genes: metAS (ABT56_08825, A0A0J1H2W5)
  L-homoserine + succinyl-CoA = O-succinyl-L-homoserine + CoA [RHEA:22008]

Pathway: L-methionine biosynthesis via de novo pathway (amino-acid biosynthesis) in Photobacterium aquae.
